Organism: Panicum hallii
Source: MapMan bin assignment (PLAZA 5.0)

Genes assigned to this bin (1):
- Pahal.6G005800

MapMan bin: Protein biosynthesis > ribosome biogenesis > large ribosomal subunit (LSU) > LSU processome > 60S ribosomal subunit cytoplasmic maturation > maturation factor (Sdo1)
Identifier: 17.1.2.2.3.5
Parent bin: Protein biosynthesis > ribosome biogenesis > large ribosomal subunit (LSU) > LSU processome > 60S ribosomal subunit cytoplasmic maturation
